Glycolysis / Gluconeogenesis in Streptomyces glauciniger CGMCC 4 1858
Subsystem of EMBL GEMs Streptomyces glauciniger CGMCC 4 1858, a genome-scale metabolic model of Streptomyces glauciniger CGMCC 4 1858. It holds 22 reactions and 40 genes.
The model file names no subsystems; reactions are grouped by the subsystem or pathway that their identifiers have in BiGG, VMH, KEGG or MetaCyc, so a group may be only a fragment of its pathway.

1. Alcohol dehydrogenase (ethanol, NADP) (ALCD2y), EC 1.1.1.1, 1.1.1.184, 1.1.1.2
   Ethanol + NADP+ <=> Acetaldehyde + H+ + NADPH  (cytosol)
   Genes: WP_089222373.1 or WP_089227225.1 or WP_089228418.1 or WP_089228956.1

2. Enolase (ENO), EC 4.2.1.11
   D-Glycerate 2-phosphate <=> H2O + Phosphoenolpyruvate  (cytosol)
   Genes: WP_089222275.1

3. Pyruvate kinase (PYK), EC 2.7.1.40
   ADP + H+ + Phosphoenolpyruvate => ATP + Pyruvate  (cytosol)
   Genes: WP_089221595.1 or WP_089221975.1

4. L-lactate dehydrogenase (LDH_L), EC 1.1.1.27
   L-Lactate + NAD+ <=> H+ + NADH + Pyruvate  (cytosol)
   Genes: WP_089224559.1

5. Pyruvate dehydrogenase (PDH), EC 2.3.1.12
   CoA + NAD+ + Pyruvate => Acetyl-CoA + CO2 + NADH  (cytosol)
   Genes: WP_089221613.1 and WP_089221826.1 and WP_089227051.1

6. Pyruvate-ferredoxin oxidoreductase (POR_syn), EC 1.2.7.1, 1.2.7.11
   CoA + Pyruvate + 2 Oxidized ferredoxin => Acetyl-CoA + CO2 + H+ + 2 Reduced ferredoxin  (cytosol)

7. Phosphoenolpyruvate synthase (PPS), EC 2.7.9.2
   ATP + H2O + Pyruvate => AMP + 2 H+ + Phosphoenolpyruvate + Phosphate  (cytosol)
   Genes: WP_089229486.1

8. Fructose-bisphosphate aldolase (FBA), EC 4.1.2.13
   D-Fructose 1,6-bisphosphate <=> Dihydroxyacetone phosphate + Glyceraldehyde 3-phosphate  (cytosol)
   Genes: WP_089222659.1 or WP_089225483.1

9. Triose-phosphate isomerase (TPI), EC 5.3.1.1
   Dihydroxyacetone phosphate <=> Glyceraldehyde 3-phosphate  (cytosol)
   Genes: WP_089222013.1 or WP_089222014.1

10. Glyceraldehyde-3-phosphate dehydrogenase (GAPD), EC 1.2.1.59
   Glyceraldehyde 3-phosphate + NAD+ + Phosphate <=> 3-Phospho-D-glyceroyl phosphate + H+ + NADH  (cytosol)
   Genes: gap or WP_089223644.1 or WP_089224509.1

11. Phosphoglycerate kinase (PGK), EC 2.7.2.3
   3-Phospho-D-glycerate + ATP <=> 3-Phospho-D-glyceroyl phosphate + ADP  (cytosol)
   Genes: WP_089222013.1

12. Fructose-bisphosphatase (FBP), EC 3.1.3.11
   D-Fructose 1,6-bisphosphate + H2O => D-Fructose 6-phosphate + Phosphate  (cytosol)
   Genes: WP_089222796.1 or WP_089224183.1

13. Glucose-6-phosphate isomerase (PGI), EC 5.3.1.9
   D-Glucose 6-phosphate <=> D-Fructose 6-phosphate  (cytosol)
   Genes: WP_089222018.1

14. Glycine-cleavage complex (GCCc), EC 1.8.1.4
   NAD+ + Dihydrolipolprotein => H+ + NADH + Lipoylprotein  (cytosol)
   Genes: WP_089226491.1 or WP_089227980.1 or (WP_089222355.1 and OIE69_RS16750)

15. Hexokinase (D-glucose:ATP) (HEX1), EC 2.7.1.2
   ATP + D-Glucose => ADP + D-Glucose 6-phosphate + H+  (cytosol)
   Genes: WP_089221867.1 or WP_089222815.1 or WP_089223135.1 or WP_089226851.1

16. PEPCK re (PEPCK_re), EC 4.1.1.32
   GTP + Oxaloacetate => CO2 + GDP + Phosphoenolpyruvate  (cytosol)
   Genes: WP_089224284.1

17. Phosphoglycerate mutase (PGM), EC 5.4.2.12
   D-Glycerate 2-phosphate <=> 3-Phospho-D-glycerate  (cytosol)
   Genes: WP_089221691.1 or WP_089221972.1 or WP_089226905.1 or WP_089227465.1 or OIE69_RS19055

18. 1,4-alpha-glucan branching enzyme (glycogen -> bglycogen) (GLBRAN2), EC 2.4.1.18
   Glycogen => Branching glycogen  (cytosol)
   Genes: WP_089225075.1

19. Glycogen debranching enzyme (bglycogen -> glycogen) (GLDBRAN2), EC 2.4.1.18
   Branching glycogen => Glycogen  (cytosol)
   Genes: WP_089225066.1

20. Glycogen phosphorylase (GLCP)
   Glycogen + Phosphate => D-Glucose 1-phosphate  (cytosol)
   Genes: WP_089225071.1

21. Glucose-1-phosphate adenylyltransferase (GLGC), EC 2.7.7.27
   ATP + D-Glucose 1-phosphate + H+ => ADPglucose + Diphosphate  (cytosol)
   Genes: WP_089229281.1

22. Glycogen synthase (ADPGlc) (GLCS1), EC 2.4.1.21
   ADPglucose => ADP + Glycogen + H+  (cytosol)